Sucrose metabolism in Bifidobacterium xylocopae

Class: Glycan biosynthesis. Proteins placed by automatic annotation (unreviewed entries).

Other members. Genes: CRD59_05885 (A0A366KBH6)
